One subsystem of EMBL GEMs Chishuiella changwenlii DSM 27989, a genome-scale metabolic model of Chishuiella changwenlii DSM 27989: 6 reactions and 3 genes.
The model file names no subsystems; reactions are grouped by the subsystem or pathway that their identifiers have in BiGG, VMH, KEGG or MetaCyc, so a group may be only a fragment of its pathway.

reaction | equation | compartment | EC | gene rule | PMID
Nicotinate-mononucleotide adenylyltransferase | ATP + Deamino-NAD+ + L-Glutamine + H2O → AMP + L-Glutamate + H+ + NAD+ + Diphosphate | cytosol | 6.3.5.1 | WP_072928849.1 | -
Nicotinamide ribonucleotide phosphohydrolase | H2O + NMN → Phosphate + N Ribosylnicotinamide C11H15N2O5 | cytosol | 3.1.3.5 | WP_072930695.1 | -
Purine nucleoside phosphorylase | Phosphate + N Ribosylnicotinamide C11H15N2O5 ⇌ H+ + Nicotinamide + Alpha-D-Ribose 1-phosphate | cytosol | 2.4.2.1 | WP_072933756.1 | -
Nucleotide phosphatase | H+ + Nicotinate + Alpha-D-Ribose 1-phosphate → Phosphate + Nicotinate D-ribonucleoside | cytosol | 2.4.2.1 | WP_072933756.1 | -
Nicotinate D-ribonucleotide synthase (ATP) | ATP + Nicotinate D-ribonucleoside → ADP + H+ + Nicotinate D-ribonucleotide | cytosol | 2.7.1.173 | - | -
5'-nucleotidase | H2O + Nicotinate D-ribonucleotide → Phosphate + Nicotinate D-ribonucleoside | cytosol | 3.1.3.5 | WP_072930695.1 | -

Genes: WP_072928849.1, WP_072930695.1, WP_072933756.1

Subsystem: NAD Metabolism